Protein biosynthesis > translation elongation > eEF2 mRNA-translocation factor activity
Citrus clementina, MapMan bin assignment (PLAZA 5.0)

Identifier: 17.5.2
Parent bin: Protein biosynthesis > translation elongation
Child terms with annotated genes: Protein biosynthesis > translation elongation > eEF2 mRNA-translocation factor activity > mRNA-translocation factor (eEF2) (2); Protein biosynthesis > translation elongation > eEF2 mRNA-translocation factor activity > regulatory eEF2 diphthamide-modification (8)

Protein biosynthesis > translation elongation > eEF2 mRNA-translocation factor activity > mRNA-translocation factor (eEF2) (2):
LOC18031573, LOC18047203

Protein biosynthesis > translation elongation > eEF2 mRNA-translocation factor activity > regulatory eEF2 diphthamide-modification (8):
LOC18034443 LOC18038064 LOC18040974 LOC18042364 LOC18042450 LOC18046100 LOC18047382 LOC18048890
